Steroid hormone biosynthesis in Arthroderma benhamiae (strain ATCC MYA-4681 / CBS 112371)
Subsystem of Path2Models BMID000000141028, a genome-scale metabolic model of Arthroderma benhamiae (strain ATCC MYA-4681 / CBS 112371). It holds 4 reactions and 1 gene.
The model assigns no subsystems; reactions are grouped by the KEGG pathway of their KEGG reaction, so a group may be only a fragment of its pathway. Arrows are two-way because the pipeline did not curate directions.

1. Estradiol-17beta:NAD+ 17-oxidoreductase, EC 1.1.1.51, 1.1.1.62
   H(+) + NADH(2-) + estrone <=> 17beta-estradiol + NAD(+)  (intracellular)
   Genes: ARB_01315

2. Estradiol-17beta:NADP+ 17-oxidoreductase, EC 1.1.1.51, 1.1.1.62
   H(+) + estrone + NADPH <=> 17beta-estradiol + NADP(+)  (intracellular)
   Genes: ARB_01315

3. Estriol:NADP+ 17-oxidoreductase, EC 1.1.1.62
   H(+) + 16alpha-hydroxyestrone + NADPH <=> estriol + NADP(+)  (intracellular)
   Genes: ARB_01315

4. Estriol:NAD+ 17-oxidoreductase, EC 1.1.1.62
   H(+) + NADH(2-) + 16alpha-hydroxyestrone <=> estriol + NAD(+)  (intracellular)
   Genes: ARB_01315